Zpz_sc00262.1.g00070.1.am.mkhc targets (part 1 of 2)
Zoysia pacifica, PlantRegMap

Genes with the motif in their promoter (1477):
Zpz_sc00001.1.g00230.1.sm.mk Zpz_sc00001.1.g00650.1.sm.mkhc Zpz_sc00001.1.g01160.1.sm.mkhc Zpz_sc00001.1.g01310.1.am.mk Zpz_sc00001.1.g01370.1.sm.mkhc Zpz_sc00001.1.g02100.1.am.mk Zpz_sc00002.1.g00440.1.am.mk Zpz_sc00002.1.g00540.1.am.mk Zpz_sc00002.1.g00570.1.am.mk Zpz_sc00002.1.g01150.1.am.mk Zpz_sc00002.1.g01190.1.am.mk Zpz_sc00002.1.g01310.1.am.mk Zpz_sc00002.1.g01320.1.sm.mkhc Zpz_sc00002.1.g01400.1.sm.mkhc Zpz_sc00002.1.g01700.1.am.mkhc Zpz_sc00003.1.g00110.1.am.mk Zpz_sc00003.1.g00870.1.es.mkhc Zpz_sc00003.1.g00890.1.es.mkhc Zpz_sc00004.1.g00280.1.es.mkhc Zpz_sc00004.1.g00800.1.am.mk Zpz_sc00004.1.g00940.1.am.mk Zpz_sc00004.1.g01280.1.sm.mkhc Zpz_sc00004.1.g01300.1.sm.mkhc Zpz_sc00005.1.g00020.1.am.mk Zpz_sc00005.1.g00070.1.am.mk
Zpz_sc00005.1.g00310.1.am.mk Zpz_sc00005.1.g00510.1.am.mk Zpz_sc00006.1.g00210.1.am.mkhc Zpz_sc00006.1.g00220.1.am.mk Zpz_sc00006.1.g00270.1.sm.mkhc Zpz_sc00006.1.g00590.1.am.mk Zpz_sc00006.1.g00610.1.am.mk Zpz_sc00006.1.g00680.1.sm.mkhc Zpz_sc00007.1.g01050.1.am.mk Zpz_sc00007.1.g01230.1.am.mk Zpz_sc00007.1.g01840.1.am.mk Zpz_sc00008.1.g00320.1.am.mk Zpz_sc00008.1.g00820.1.am.mk Zpz_sc00008.1.g01030.1.sm.mkhc Zpz_sc00008.1.g01470.1.sm.mkhc Zpz_sc00009.1.g00120.1.am.mk Zpz_sc00011.1.g00250.1.am.mk Zpz_sc00011.1.g00830.1.am.mkhc Zpz_sc00012.1.g00300.1.am.mk Zpz_sc00012.1.g00610.1.sm.mkhc Zpz_sc00013.1.g00090.1.am.mkhc Zpz_sc00013.1.g00120.1.am.mkhc Zpz_sc00013.1.g00470.1.am.mk Zpz_sc00013.1.g01410.1.am.mkhc Zpz_sc00015.1.g00500.1.sm.mk
Zpz_sc00015.1.g00520.1.am.mk Zpz_sc00015.1.g00740.1.am.mk Zpz_sc00016.1.g00260.1.sm.mkhc Zpz_sc00016.1.g00540.1.sm.mkhc Zpz_sc00016.1.g00950.1.sm.mkhc Zpz_sc00016.1.g00980.1.am.mkhc Zpz_sc00016.1.g01130.1.sm.mk Zpz_sc00016.1.g01470.1.sm.mk Zpz_sc00017.1.g00210.1.am.mk Zpz_sc00017.1.g00910.1.am.mk Zpz_sc00017.1.g01410.1.es.mkhc Zpz_sc00018.1.g00060.1.sm.mk Zpz_sc00018.1.g00210.1.sm.mk Zpz_sc00018.1.g00420.1.am.mk Zpz_sc00018.1.g00660.1.sm.mk Zpz_sc00019.1.g00080.1.sm.mkhc Zpz_sc00019.1.g00540.1.am.mk Zpz_sc00020.1.g00130.1.sm.mk Zpz_sc00020.1.g00160.1.sm.mk Zpz_sc00020.1.g00440.1.sm.mkhc Zpz_sc00020.1.g00760.1.am.mk Zpz_sc00020.1.g01060.1.am.mk Zpz_sc00021.1.g00620.1.am.mk Zpz_sc00021.1.g00660.1.sm.mk Zpz_sc00022.1.g00410.1.am.mk
Zpz_sc00023.1.g00460.1.am.mk Zpz_sc00024.1.g00110.1.sm.mkhc Zpz_sc00024.1.g00150.1.am.mk Zpz_sc00025.1.g00400.1.sm.mk Zpz_sc00025.1.g00510.1.am.mk Zpz_sc00025.1.g00520.1.am.mk Zpz_sc00026.1.g00060.1.sm.mkhc Zpz_sc00026.1.g00690.1.am.mk Zpz_sc00026.1.g01030.1.sm.mkhc Zpz_sc00027.1.g00160.1.sm.mkhc Zpz_sc00027.1.g00950.1.am.mk Zpz_sc00029.1.g00060.1.sm.mkhc Zpz_sc00029.1.g00210.1.am.mkhc Zpz_sc00029.1.g00240.1.sm.mk Zpz_sc00029.1.g00800.1.am.mk Zpz_sc00029.1.g01000.1.am.mk Zpz_sc00030.1.g00660.1.sm.mk Zpz_sc00031.1.g00300.1.am.mk Zpz_sc00031.1.g00990.1.am.mk Zpz_sc00031.1.g01070.1.sm.mk Zpz_sc00032.1.g00350.1.sm.mkhc Zpz_sc00032.1.g00500.1.am.mk Zpz_sc00032.1.g00610.1.am.mk Zpz_sc00034.1.g00250.1.am.mk Zpz_sc00034.1.g00450.1.am.mkhc
Zpz_sc00035.1.g00300.1.am.mkhc Zpz_sc00035.1.g00320.1.sm.mkhc Zpz_sc00035.1.g00370.1.sm.mkhc Zpz_sc00036.1.g00510.1.sm.mk Zpz_sc00036.1.g01030.1.am.mk Zpz_sc00037.1.g00380.1.sm.mk Zpz_sc00039.1.g00450.1.am.mk Zpz_sc00039.1.g00870.1.am.mk Zpz_sc00040.1.g00420.1.sm.mkhc Zpz_sc00040.1.g00540.1.sm.mk Zpz_sc00043.1.g00040.1.am.mk Zpz_sc00043.1.g00050.1.am.mk Zpz_sc00045.1.g00650.1.sm.mk Zpz_sc00045.1.g00660.1.sm.mk Zpz_sc00046.1.g00330.1.am.mk Zpz_sc00046.1.g00400.1.am.mk Zpz_sc00050.1.g00720.1.am.mk Zpz_sc00050.1.g00730.1.am.mk Zpz_sc00050.1.g00920.1.am.mk Zpz_sc00052.1.g00060.1.am.mk Zpz_sc00055.1.g00840.1.sm.mk Zpz_sc00056.1.g00050.1.sm.mkhc Zpz_sc00056.1.g00360.1.sm.mkhc Zpz_sc00058.1.g00560.1.sm.mk Zpz_sc00058.1.g00810.1.sm.mkhc
Zpz_sc00059.1.g00100.1.es.mkhc Zpz_sc00059.1.g00190.1.am.mk Zpz_sc00060.1.g00680.1.sm.mkhc Zpz_sc00060.1.g00940.1.am.mkhc Zpz_sc00061.1.g00170.1.sm.mk Zpz_sc00062.1.g00380.1.sm.mkhc Zpz_sc00064.1.g00270.1.sm.mkhc Zpz_sc00064.1.g00460.1.am.mk Zpz_sc00064.1.g00550.1.am.mk Zpz_sc00068.1.g00140.1.sm.mkhc Zpz_sc00068.1.g00300.1.am.mk Zpz_sc00068.1.g00390.1.sm.mk Zpz_sc00069.1.g00630.1.sm.mkhc Zpz_sc00071.1.g00230.1.am.mk Zpz_sc00073.1.g00220.1.am.mk Zpz_sc00074.1.g00060.1.sm.mk Zpz_sc00074.1.g00070.1.am.mk Zpz_sc00074.1.g00230.1.am.mk Zpz_sc00074.1.g00380.1.sm.mk Zpz_sc00074.1.g00510.1.am.mk Zpz_sc00076.1.g00010.1.sm.mk Zpz_sc00076.1.g00060.1.am.mk Zpz_sc00077.1.g00510.1.sm.mkhc Zpz_sc00077.1.g00740.1.sm.mk Zpz_sc00077.1.g00820.1.am.mkhc
Zpz_sc00080.1.g00430.1.sm.mkhc Zpz_sc00081.1.g00200.1.am.mk Zpz_sc00083.1.g00430.1.am.mk Zpz_sc00084.1.g00660.1.am.mkhc Zpz_sc00084.1.g00670.1.am.mk Zpz_sc00086.1.g00420.1.am.mkhc Zpz_sc00087.1.g00130.1.am.mk Zpz_sc00088.1.g00310.1.am.mk Zpz_sc00091.1.g00480.1.am.mk Zpz_sc00092.1.g00110.1.sm.mkhc Zpz_sc00093.1.g00230.1.am.mk Zpz_sc00095.1.g00470.1.sm.mk Zpz_sc00096.1.g00550.1.sm.mk Zpz_sc00097.1.g00650.1.sm.mkhc Zpz_sc00099.1.g00050.1.am.mk Zpz_sc00099.1.g00200.1.am.mk Zpz_sc00101.1.g00160.1.am.mk Zpz_sc00103.1.g00480.1.sm.mk Zpz_sc00106.1.g00080.1.sm.mkhc Zpz_sc00106.1.g00280.1.sm.mkhc Zpz_sc00107.1.g00470.1.sm.mkhc Zpz_sc00108.1.g00380.1.am.mk Zpz_sc00109.1.g00250.1.sm.mkhc Zpz_sc00111.1.g00080.1.am.mk Zpz_sc00111.1.g00580.1.es.mkhc
Zpz_sc00113.1.g00130.1.sm.mkhc Zpz_sc00113.1.g00370.1.sm.mkhc Zpz_sc00113.1.g00490.1.sm.mkhc Zpz_sc00113.1.g00500.1.sm.mk Zpz_sc00115.1.g00270.1.am.mk Zpz_sc00117.1.g00040.1.am.mk Zpz_sc00117.1.g00110.1.sm.mkhc Zpz_sc00119.1.g00080.1.am.mkhc Zpz_sc00119.1.g00210.1.am.mk Zpz_sc00120.1.g00690.1.am.mk Zpz_sc00120.1.g00770.1.sm.mkhc Zpz_sc00121.1.g00170.1.sm.mkhc Zpz_sc00121.1.g00290.1.sm.mkhc Zpz_sc00121.1.g00360.1.am.mk Zpz_sc00122.1.g00190.1.am.mk Zpz_sc00125.1.g00140.1.am.mk Zpz_sc00130.1.g00470.1.sm.mkhc Zpz_sc00132.1.g00530.1.sm.mk Zpz_sc00134.1.g00460.1.am.mk Zpz_sc00135.1.g00350.1.am.mkhc Zpz_sc00136.1.g00060.1.sm.mkhc Zpz_sc00138.1.g00120.1.am.mk Zpz_sc00138.1.g00200.1.am.mk Zpz_sc00140.1.g00140.1.sm.mkhc Zpz_sc00141.1.g00100.1.sm.mkhc
Zpz_sc00141.1.g00420.1.sm.mk Zpz_sc00142.1.g00020.1.am.mk Zpz_sc00142.1.g00030.1.am.mk Zpz_sc00143.1.g00600.1.am.mk Zpz_sc00144.1.g00130.1.am.mk Zpz_sc00145.1.g00230.1.am.mkhc Zpz_sc00146.1.g00150.1.sm.mkhc Zpz_sc00146.1.g00160.1.am.mk Zpz_sc00148.1.g00030.1.sm.mk Zpz_sc00149.1.g00160.1.am.mk Zpz_sc00150.1.g00380.1.sm.mkhc Zpz_sc00150.1.g00490.1.es.mkhc Zpz_sc00151.1.g00230.1.sm.mk Zpz_sc00152.1.g00160.1.am.mk Zpz_sc00152.1.g00240.1.sm.mk Zpz_sc00155.1.g00010.1.am.mk Zpz_sc00155.1.g00150.1.sm.mkhc Zpz_sc00155.1.g00460.1.sm.mkhc Zpz_sc00155.1.g00490.1.am.mk Zpz_sc00155.1.g00570.1.sm.mk Zpz_sc00156.1.g00230.1.sm.mkhc Zpz_sc00156.1.g00250.1.am.mk Zpz_sc00160.1.g00190.1.sm.mkhc Zpz_sc00161.1.g00250.1.am.mk Zpz_sc00161.1.g00280.1.am.mk
Zpz_sc00161.1.g00420.1.am.mk Zpz_sc00161.1.g00500.1.am.mk Zpz_sc00161.1.g00520.1.sm.mkhc Zpz_sc00161.1.g00670.1.am.mk Zpz_sc00163.1.g00090.1.am.mk Zpz_sc00164.1.g00590.1.am.mk Zpz_sc00165.1.g00360.1.sm.mk Zpz_sc00166.1.g00140.1.sm.mk Zpz_sc00166.1.g00310.1.sm.mkhc Zpz_sc00167.1.g00180.1.sm.mkhc Zpz_sc00168.1.g00300.1.sm.mkhc Zpz_sc00171.1.g00260.1.am.mk Zpz_sc00171.1.g00270.1.sm.mk Zpz_sc00172.1.g00300.1.am.mk Zpz_sc00175.1.g00150.1.am.mkhc Zpz_sc00177.1.g00140.1.sm.mk Zpz_sc00180.1.g00270.1.sm.mkhc Zpz_sc00180.1.g00370.1.sm.mkhc Zpz_sc00181.1.g00070.1.am.mk Zpz_sc00181.1.g00410.1.am.mkhc Zpz_sc00182.1.g00040.1.am.mk Zpz_sc00184.1.g00240.1.sm.mk Zpz_sc00186.1.g00140.1.am.mk Zpz_sc00186.1.g00310.1.sm.mk Zpz_sc00187.1.g00230.1.am.mk
Zpz_sc00189.1.g00040.1.sm.mkhc Zpz_sc00190.1.g00010.1.am.mk Zpz_sc00190.1.g00020.1.sm.mk Zpz_sc00190.1.g00160.1.am.mk Zpz_sc00190.1.g00220.1.am.mk Zpz_sc00191.1.g00070.1.es.mkhc Zpz_sc00192.1.g00470.1.am.mk Zpz_sc00192.1.g00490.1.sm.mk Zpz_sc00192.1.g00500.1.am.mk Zpz_sc00193.1.g00080.1.am.mk Zpz_sc00194.1.g00580.1.sm.mk Zpz_sc00195.1.g00080.1.sm.mkhc Zpz_sc00196.1.g00190.1.am.mk Zpz_sc00196.1.g00300.1.am.mk Zpz_sc00196.1.g00310.1.am.mkhc Zpz_sc00197.1.g00040.1.am.mkhc Zpz_sc00197.1.g00280.1.sm.mk Zpz_sc00198.1.g00120.1.am.mkhc Zpz_sc00200.1.g00160.1.am.mk Zpz_sc00200.1.g00330.1.am.mk Zpz_sc00203.1.g00040.1.am.mk Zpz_sc00208.1.g00330.1.am.mk Zpz_sc00210.1.g00020.1.am.mk Zpz_sc00210.1.g00050.1.am.mk Zpz_sc00210.1.g00540.1.am.mkhc
Zpz_sc00214.1.g00090.1.sm.mk Zpz_sc00214.1.g00150.1.sm.mkhc Zpz_sc00217.1.g00040.1.sm.mkhc Zpz_sc00218.1.g00170.1.am.mk Zpz_sc00219.1.g00120.1.am.mk Zpz_sc00223.1.g00400.1.am.mkhc Zpz_sc00223.1.g00410.1.am.mk Zpz_sc00224.1.g00050.1.am.mk Zpz_sc00226.1.g00020.1.am.mk Zpz_sc00226.1.g00100.1.am.mkhc Zpz_sc00228.1.g00060.1.am.mk Zpz_sc00228.1.g00130.1.sm.mk Zpz_sc00228.1.g00190.1.es.mkhc Zpz_sc00229.1.g00090.1.sm.mk Zpz_sc00229.1.g00160.1.am.mk Zpz_sc00232.1.g00250.1.am.mk Zpz_sc00235.1.g00110.1.sm.mkhc Zpz_sc00236.1.g00390.1.sm.mkhc Zpz_sc00236.1.g00490.1.sm.mkhc Zpz_sc00237.1.g00620.1.am.mk Zpz_sc00239.1.g00160.1.am.mk Zpz_sc00240.1.g00150.1.am.mk Zpz_sc00241.1.g00050.1.am.mk Zpz_sc00241.1.g00110.1.am.mk Zpz_sc00241.1.g00250.1.sm.mkhc
Zpz_sc00242.1.g00030.1.sm.mk Zpz_sc00243.1.g00270.1.sm.mkhc Zpz_sc00244.1.g00210.1.sm.mk Zpz_sc00245.1.g00020.1.am.mk Zpz_sc00245.1.g00050.1.sm.mk Zpz_sc00246.1.g00090.1.am.mkhc Zpz_sc00248.1.g00030.1.es.mkhc Zpz_sc00251.1.g00190.1.es.mkhc Zpz_sc00254.1.g00030.1.am.mk Zpz_sc00256.1.g00040.1.am.mk Zpz_sc00256.1.g00060.1.am.mk Zpz_sc00257.1.g00390.1.sm.mk Zpz_sc00257.1.g00400.1.sm.mkhc Zpz_sc00258.1.g00280.1.sm.mk Zpz_sc00259.1.g00050.1.am.mk Zpz_sc00259.1.g00060.1.sm.mk Zpz_sc00259.1.g00150.1.am.mk Zpz_sc00263.1.g00070.1.sm.mkhc Zpz_sc00264.1.g00400.1.sm.mk Zpz_sc00266.1.g00240.1.sm.mkhc Zpz_sc00266.1.g00310.1.am.mk Zpz_sc00267.1.g00180.1.am.mk Zpz_sc00270.1.g00010.1.sm.mkhc Zpz_sc00272.1.g00020.1.am.mk Zpz_sc00278.1.g00400.1.sm.mkhc
Zpz_sc00278.1.g00410.1.sm.mk Zpz_sc00278.1.g00450.1.sm.mk Zpz_sc00278.1.g00460.1.sm.mkhc Zpz_sc00279.1.g00100.1.sm.mkhc Zpz_sc00282.1.g00360.1.sm.mkhc Zpz_sc00283.1.g00310.1.am.mkhc Zpz_sc00291.1.g00110.1.am.mk Zpz_sc00291.1.g00120.1.am.mk Zpz_sc00291.1.g00180.1.am.mk Zpz_sc00292.1.g00280.1.am.mkhc Zpz_sc00292.1.g00290.1.sm.mkhc Zpz_sc00293.1.g00030.1.sm.mk Zpz_sc00294.1.g00010.1.sm.mkhc Zpz_sc00294.1.g00160.1.sm.mk Zpz_sc00294.1.g00280.1.am.mk Zpz_sc00294.1.g00450.1.am.mk Zpz_sc00295.1.g00100.1.am.mkhc Zpz_sc00297.1.g00030.1.sm.mk Zpz_sc00298.1.g00380.1.am.mk Zpz_sc00298.1.g00400.1.sm.mk Zpz_sc00299.1.g00020.1.am.mkhc Zpz_sc00301.1.g00260.1.am.mkhc Zpz_sc00301.1.g00380.1.am.mk Zpz_sc00301.1.g00390.1.am.mk Zpz_sc00302.1.g00220.1.am.mk
Zpz_sc00302.1.g00240.1.am.mk Zpz_sc00302.1.g00250.1.am.mk Zpz_sc00303.1.g00040.1.am.mk Zpz_sc00308.1.g00030.1.sm.mk Zpz_sc00309.1.g00230.1.sm.mk Zpz_sc00311.1.g00280.1.am.mk Zpz_sc00314.1.g00010.1.sm.mkhc Zpz_sc00314.1.g00050.1.sm.mk Zpz_sc00314.1.g00130.1.am.mk Zpz_sc00314.1.g00290.1.sm.mkhc Zpz_sc00314.1.g00300.1.sm.mkhc Zpz_sc00314.1.g00390.1.am.mk Zpz_sc00315.1.g00090.1.am.mk Zpz_sc00315.1.g00100.1.am.mkhc Zpz_sc00316.1.g00200.1.am.mk Zpz_sc00319.1.g00090.1.am.mk Zpz_sc00322.1.g00130.1.am.mk Zpz_sc00322.1.g00600.1.sm.mk Zpz_sc00324.1.g00110.1.sm.mkhc Zpz_sc00324.1.g00250.1.am.mk Zpz_sc00326.1.g00080.1.sm.mk Zpz_sc00326.1.g00090.1.am.mk Zpz_sc00327.1.g00170.1.am.mk Zpz_sc00329.1.g00170.1.am.mk Zpz_sc00330.1.g00050.1.sm.mk
Zpz_sc00330.1.g00180.1.sm.mk Zpz_sc00330.1.g00250.1.am.mk Zpz_sc00334.1.g00040.1.am.mk Zpz_sc00340.1.g00140.1.sm.mk Zpz_sc00341.1.g00390.1.sm.mkhc Zpz_sc00342.1.g00160.1.am.mkhc Zpz_sc00345.1.g00200.1.am.mkhc Zpz_sc00350.1.g00010.1.am.mk Zpz_sc00350.1.g00280.1.sm.mkhc Zpz_sc00351.1.g00370.1.am.mk Zpz_sc00352.1.g00040.1.am.mk Zpz_sc00352.1.g00070.1.am.mk Zpz_sc00352.1.g00150.1.am.mk Zpz_sc00355.1.g00060.1.sm.mkhc Zpz_sc00355.1.g00150.1.am.mkhc Zpz_sc00355.1.g00280.1.am.mk Zpz_sc00357.1.g00120.1.am.mkhc Zpz_sc00359.1.g00020.1.am.mk Zpz_sc00360.1.g00040.1.am.mk Zpz_sc00361.1.g00160.1.sm.mk Zpz_sc00363.1.g00280.1.sm.mk Zpz_sc00366.1.g00280.1.am.mk Zpz_sc00367.1.g00010.1.am.mk Zpz_sc00367.1.g00070.1.sm.mk Zpz_sc00368.1.g00050.1.am.mk
Zpz_sc00370.1.g00090.1.sm.mkhc Zpz_sc00371.1.g00170.1.sm.mkhc Zpz_sc00371.1.g00310.1.sm.mkhc Zpz_sc00372.1.g00240.1.sm.mkhc Zpz_sc00373.1.g00160.1.sm.mk Zpz_sc00373.1.g00170.1.sm.mk Zpz_sc00373.1.g00190.1.sm.mkhc Zpz_sc00375.1.g00420.1.am.mk Zpz_sc00376.1.g00020.1.am.mk Zpz_sc00377.1.g00040.1.sm.mk Zpz_sc00377.1.g00340.1.es.mkhc Zpz_sc00379.1.g00110.1.sm.mkhc Zpz_sc00380.1.g00010.1.am.mk Zpz_sc00381.1.g00370.1.am.mk Zpz_sc00383.1.g00110.1.am.mk Zpz_sc00385.1.g00370.1.es.mkhc Zpz_sc00386.1.g00110.1.sm.mk Zpz_sc00388.1.g00130.1.am.mk Zpz_sc00389.1.g00160.1.sm.mkhc Zpz_sc00389.1.g00170.1.sm.mk Zpz_sc00390.1.g00160.1.am.mk Zpz_sc00392.1.g00070.1.am.mk Zpz_sc00392.1.g00240.1.am.mk Zpz_sc00394.1.g00060.1.sm.mk Zpz_sc00395.1.g00370.1.am.mk
Zpz_sc00395.1.g00380.1.am.mkhc Zpz_sc00398.1.g00240.1.am.mkhc Zpz_sc00398.1.g00360.1.sm.mk Zpz_sc00398.1.g00370.1.am.mkhc Zpz_sc00401.1.g00030.1.am.mk Zpz_sc00403.1.g00040.1.sm.mkhc Zpz_sc00403.1.g00450.1.sm.mk Zpz_sc00404.1.g00070.1.am.mk Zpz_sc00410.1.g00020.1.es.mkhc Zpz_sc00410.1.g00330.1.am.mk Zpz_sc00410.1.g00340.1.am.mkhc Zpz_sc00412.1.g00400.1.am.mk Zpz_sc00413.1.g00030.1.am.mk Zpz_sc00414.1.g00050.1.am.mk Zpz_sc00416.1.g00090.1.sm.mk Zpz_sc00416.1.g00170.1.sm.mkhc Zpz_sc00418.1.g00240.1.am.mkhc Zpz_sc00418.1.g00300.1.sm.mkhc Zpz_sc00418.1.g00350.1.sm.mk Zpz_sc00420.1.g00190.1.sm.mk Zpz_sc00422.1.g00290.1.sm.mk Zpz_sc00423.1.g00250.1.am.mk Zpz_sc00429.1.g00290.1.am.mk Zpz_sc00431.1.g00030.1.am.mk Zpz_sc00433.1.g00270.1.am.mk
Zpz_sc00434.1.g00050.1.sm.mkhc Zpz_sc00434.1.g00110.1.sm.mkhc Zpz_sc00436.1.g00100.1.sm.mk Zpz_sc00440.1.g00170.1.am.mk Zpz_sc00440.1.g00200.1.sm.mkhc Zpz_sc00445.1.g00310.1.am.mk Zpz_sc00445.1.g00370.1.am.mk Zpz_sc00446.1.g00110.1.sm.mkhc Zpz_sc00448.1.g00210.1.am.mk Zpz_sc00452.1.g00210.1.sm.mk Zpz_sc00458.1.g00050.1.am.mk Zpz_sc00459.1.g00230.1.am.mkhc Zpz_sc00459.1.g00340.1.sm.mkhc Zpz_sc00460.1.g00110.1.am.mk Zpz_sc00461.1.g00150.1.sm.mkhc Zpz_sc00462.1.g00190.1.am.mk Zpz_sc00465.1.g00150.1.sm.mkhc Zpz_sc00465.1.g00180.1.am.mk Zpz_sc00465.1.g00200.1.sm.mk Zpz_sc00466.1.g00150.1.sm.mk Zpz_sc00466.1.g00170.1.am.mk Zpz_sc00467.1.g00040.1.sm.mk Zpz_sc00470.1.g00100.1.sm.mkhc Zpz_sc00470.1.g00360.1.sm.mkhc Zpz_sc00471.1.g00090.1.sm.mkhc
Zpz_sc00472.1.g00230.1.am.mkhc Zpz_sc00472.1.g00250.1.sm.mk Zpz_sc00472.1.g00260.1.am.mk Zpz_sc00474.1.g00060.1.am.mk Zpz_sc00475.1.g00070.1.sm.mk Zpz_sc00481.1.g00020.1.am.mk Zpz_sc00482.1.g00050.1.am.mk Zpz_sc00484.1.g00170.1.am.mk Zpz_sc00486.1.g00120.1.sm.mk Zpz_sc00491.1.g00110.1.am.mk Zpz_sc00491.1.g00300.1.sm.mkhc Zpz_sc00494.1.g00040.1.am.mk Zpz_sc00496.1.g00090.1.am.mk Zpz_sc00502.1.g00030.1.am.mk Zpz_sc00505.1.g00210.1.am.mk Zpz_sc00507.1.g00100.1.am.mk Zpz_sc00511.1.g00320.1.sm.mk Zpz_sc00516.1.g00080.1.sm.mkhc Zpz_sc00516.1.g00120.1.am.mkhc Zpz_sc00517.1.g00270.1.am.mkhc Zpz_sc00519.1.g00030.1.am.mk Zpz_sc00522.1.g00110.1.sm.mk Zpz_sc00523.1.g00090.1.sm.mkhc Zpz_sc00524.1.g00230.1.am.mk Zpz_sc00530.1.g00190.1.am.mk
Zpz_sc00531.1.g00080.1.am.mk Zpz_sc00531.1.g00090.1.am.mk Zpz_sc00531.1.g00240.1.am.mk Zpz_sc00531.1.g00260.1.am.mk Zpz_sc00532.1.g00360.1.am.mk Zpz_sc00533.1.g00230.1.sm.mk Zpz_sc00535.1.g00130.1.sm.mkhc Zpz_sc00536.1.g00060.1.sm.mkhc Zpz_sc00536.1.g00150.1.am.mk Zpz_sc00540.1.g00030.1.am.mk Zpz_sc00540.1.g00050.1.sm.mk Zpz_sc00541.1.g00080.1.sm.mkhc Zpz_sc00541.1.g00150.1.am.mkhc Zpz_sc00543.1.g00190.1.sm.mk Zpz_sc00544.1.g00150.1.sm.mk Zpz_sc00548.1.g00160.1.am.mkhc Zpz_sc00548.1.g00170.1.am.mk Zpz_sc00548.1.g00250.1.am.mk Zpz_sc00549.1.g00160.1.sm.mk Zpz_sc00551.1.g00140.1.am.mk Zpz_sc00551.1.g00160.1.am.mk Zpz_sc00553.1.g00160.1.sm.mkhc Zpz_sc00555.1.g00200.1.sm.mkhc Zpz_sc00556.1.g00240.1.sm.mkhc Zpz_sc00559.1.g00040.1.am.mk
Zpz_sc00561.1.g00130.1.am.mk Zpz_sc00561.1.g00180.1.sm.mkhc Zpz_sc00566.1.g00050.1.sm.mkhc Zpz_sc00568.1.g00050.1.am.mk Zpz_sc00568.1.g00060.1.am.mk Zpz_sc00568.1.g00220.1.sm.mk Zpz_sc00569.1.g00110.1.am.mk Zpz_sc00569.1.g00200.1.sm.mkhc Zpz_sc00570.1.g00070.1.sm.mk Zpz_sc00577.1.g00040.1.am.mk Zpz_sc00577.1.g00070.1.am.mkhc Zpz_sc00579.1.g00380.1.am.mk Zpz_sc00580.1.g00250.1.sm.mkhc Zpz_sc00581.1.g00200.1.sm.mkhc Zpz_sc00582.1.g00120.1.sm.mk Zpz_sc00584.1.g00160.1.am.mk Zpz_sc00585.1.g00060.1.am.mk Zpz_sc00585.1.g00220.1.sm.mkhc Zpz_sc00586.1.g00300.1.sm.mkhc Zpz_sc00591.1.g00120.1.sm.mkhc Zpz_sc00593.1.g00150.1.am.mk Zpz_sc00594.1.g00030.1.am.mk Zpz_sc00594.1.g00050.1.sm.mk Zpz_sc00594.1.g00060.1.am.mk Zpz_sc00596.1.g00040.1.am.mkhc
Zpz_sc00597.1.g00090.1.am.mk Zpz_sc00598.1.g00100.1.am.mkhc Zpz_sc00610.1.g00030.1.sm.mk Zpz_sc00610.1.g00300.1.sm.mk Zpz_sc00614.1.g00040.1.sm.mkhc Zpz_sc00616.1.g00070.1.sm.mk Zpz_sc00620.1.g00210.1.am.mk Zpz_sc00620.1.g00220.1.sm.mkhc Zpz_sc00622.1.g00050.1.am.mk Zpz_sc00622.1.g00130.1.am.mk Zpz_sc00624.1.g00080.1.sm.mk Zpz_sc00624.1.g00120.1.sm.mk Zpz_sc00625.1.g00090.1.am.mk Zpz_sc00628.1.g00380.1.am.mkhc Zpz_sc00631.1.g00200.1.sm.mkhc Zpz_sc00631.1.g00260.1.sm.mkhc Zpz_sc00632.1.g00210.1.am.mk Zpz_sc00632.1.g00220.1.am.mk Zpz_sc00636.1.g00150.1.am.mk Zpz_sc00636.1.g00340.1.am.mkhc Zpz_sc00636.1.g00380.1.sm.mk Zpz_sc00638.1.g00070.1.am.mkhc Zpz_sc00638.1.g00080.1.am.mk Zpz_sc00643.1.g00170.1.sm.mkhc Zpz_sc00645.1.g00220.1.am.mk
Zpz_sc00646.1.g00020.1.am.mk Zpz_sc00646.1.g00220.1.am.mk Zpz_sc00646.1.g00290.1.sm.mkhc Zpz_sc00647.1.g00050.1.am.mk Zpz_sc00647.1.g00200.1.sm.mk Zpz_sc00648.1.g00120.1.am.mk Zpz_sc00652.1.g00180.1.sm.mk Zpz_sc00654.1.g00100.1.sm.mkhc Zpz_sc00656.1.g00040.1.sm.mk Zpz_sc00658.1.g00010.1.am.mkhc Zpz_sc00659.1.g00340.1.sm.mkhc Zpz_sc00673.1.g00130.1.sm.mk Zpz_sc00673.1.g00140.1.sm.mk Zpz_sc00679.1.g00030.1.am.mk Zpz_sc00680.1.g00160.1.sm.mkhc Zpz_sc00681.1.g00030.1.am.mk Zpz_sc00682.1.g00140.1.sm.mk Zpz_sc00685.1.g00170.1.es.mkhc Zpz_sc00685.1.g00180.1.sm.mk Zpz_sc00687.1.g00230.1.am.mkhc Zpz_sc00691.1.g00090.1.am.mkhc Zpz_sc00697.1.g00030.1.am.mk Zpz_sc00697.1.g00350.1.am.mk Zpz_sc00699.1.g00280.1.am.mk Zpz_sc00703.1.g00150.1.sm.mkhc
Zpz_sc00714.1.g00080.1.am.mk Zpz_sc00715.1.g00070.1.am.mk Zpz_sc00717.1.g00140.1.am.mkhc Zpz_sc00719.1.g00090.1.am.mkhc Zpz_sc00721.1.g00150.1.am.mk Zpz_sc00723.1.g00040.1.sm.mk Zpz_sc00726.1.g00130.1.am.mk Zpz_sc00726.1.g00180.1.sm.mk Zpz_sc00727.1.g00090.1.am.mk Zpz_sc00733.1.g00030.1.am.mkhc Zpz_sc00733.1.g00130.1.am.mkhc Zpz_sc00733.1.g00180.1.sm.mkhc Zpz_sc00737.1.g00010.1.sm.mkhc Zpz_sc00742.1.g00030.1.sm.mk Zpz_sc00744.1.g00060.1.am.mkhc Zpz_sc00749.1.g00030.1.am.mk Zpz_sc00750.1.g00080.1.am.mk Zpz_sc00751.1.g00120.1.am.mk Zpz_sc00752.1.g00070.1.es.mkhc Zpz_sc00754.1.g00040.1.am.mk Zpz_sc00754.1.g00070.1.am.mk Zpz_sc00756.1.g00100.1.sm.mkhc Zpz_sc00758.1.g00030.1.am.mk Zpz_sc00760.1.g00170.1.sm.mk Zpz_sc00763.1.g00220.1.sm.mk
Zpz_sc00765.1.g00090.1.am.mk Zpz_sc00765.1.g00200.1.sm.mkhc Zpz_sc00765.1.g00240.1.sm.mk Zpz_sc00766.1.g00060.1.am.mk Zpz_sc00768.1.g00050.1.am.mk Zpz_sc00769.1.g00220.1.sm.mkhc Zpz_sc00771.1.g00030.1.am.mk Zpz_sc00775.1.g00240.1.es.mkhc Zpz_sc00778.1.g00190.1.am.mk Zpz_sc00780.1.g00260.1.am.mk Zpz_sc00782.1.g00010.1.am.mk Zpz_sc00784.1.g00010.1.sm.mkhc Zpz_sc00792.1.g00020.1.am.mk Zpz_sc00793.1.g00060.1.sm.mk Zpz_sc00796.1.g00010.1.am.mk Zpz_sc00796.1.g00060.1.sm.mk Zpz_sc00797.1.g00240.1.am.mk Zpz_sc00798.1.g00190.1.sm.mk Zpz_sc00799.1.g00080.1.sm.mkhc Zpz_sc00800.1.g00090.1.am.mkhc Zpz_sc00800.1.g00170.1.sm.mk Zpz_sc00803.1.g00080.1.sm.mkhc Zpz_sc00803.1.g00180.1.sm.mkhc Zpz_sc00807.1.g00060.1.am.mk Zpz_sc00807.1.g00090.1.sm.mk
Zpz_sc00807.1.g00150.1.sm.mkhc Zpz_sc00816.1.g00320.1.am.mk Zpz_sc00818.1.g00040.1.am.mk Zpz_sc00818.1.g00050.1.sm.mkhc Zpz_sc00818.1.g00070.1.am.mk Zpz_sc00825.1.g00070.1.am.mk Zpz_sc00831.1.g00130.1.am.mk Zpz_sc00831.1.g00140.1.am.mk Zpz_sc00837.1.g00090.1.sm.mkhc Zpz_sc00840.1.g00040.1.sm.mkhc Zpz_sc00841.1.g00220.1.sm.mk Zpz_sc00844.1.g00060.1.am.mk Zpz_sc00847.1.g00030.1.am.mk Zpz_sc00847.1.g00040.1.am.mkhc Zpz_sc00847.1.g00100.1.sm.mk Zpz_sc00854.1.g00070.1.sm.mkhc Zpz_sc00854.1.g00080.1.am.mkhc Zpz_sc00856.1.g00290.1.sm.mk Zpz_sc00857.1.g00320.1.am.mk Zpz_sc00858.1.g00170.1.am.mk Zpz_sc00858.1.g00180.1.am.mkhc Zpz_sc00860.1.g00010.1.am.mk Zpz_sc00869.1.g00100.1.am.mk Zpz_sc00871.1.g00150.1.am.mk Zpz_sc00873.1.g00100.1.sm.mk
Zpz_sc00875.1.g00140.1.sm.mk Zpz_sc00877.1.g00100.1.sm.mkhc Zpz_sc00881.1.g00030.1.sm.mk Zpz_sc00881.1.g00130.1.am.mk Zpz_sc00884.1.g00040.1.am.mk Zpz_sc00886.1.g00120.1.sm.mkhc Zpz_sc00895.1.g00040.1.am.mk Zpz_sc00897.1.g00280.1.sm.mkhc Zpz_sc00905.1.g00070.1.sm.mk Zpz_sc00907.1.g00180.1.am.mk Zpz_sc00915.1.g00020.1.am.mk Zpz_sc00915.1.g00030.1.am.mk Zpz_sc00916.1.g00120.1.am.mkhc Zpz_sc00917.1.g00010.1.am.mk Zpz_sc00918.1.g00190.1.sm.mk Zpz_sc00918.1.g00200.1.sm.mkhc Zpz_sc00919.1.g00200.1.am.mkhc Zpz_sc00924.1.g00120.1.sm.mkhc Zpz_sc00929.1.g00010.1.am.mk Zpz_sc00930.1.g00190.1.sm.mk Zpz_sc00934.1.g00020.1.am.mk Zpz_sc00934.1.g00150.1.sm.mkhc Zpz_sc00934.1.g00260.1.sm.mkhc Zpz_sc00938.1.g00040.1.am.mk Zpz_sc00942.1.g00060.1.sm.mk
Zpz_sc00942.1.g00180.1.am.mk Zpz_sc00942.1.g00190.1.am.mk Zpz_sc00950.1.g00170.1.am.mk Zpz_sc00952.1.g00120.1.am.mk Zpz_sc00954.1.g00090.1.sm.mkhc Zpz_sc00955.1.g00130.1.am.mk Zpz_sc00955.1.g00140.1.am.mk Zpz_sc00956.1.g00040.1.am.mk Zpz_sc00957.1.g00280.1.sm.mk Zpz_sc00966.1.g00300.1.am.mkhc Zpz_sc00970.1.g00110.1.es.mkhc Zpz_sc00978.1.g00070.1.am.mkhc Zpz_sc00978.1.g00140.1.sm.mk Zpz_sc00982.1.g00040.1.sm.mkhc Zpz_sc00984.1.g00050.1.am.mk Zpz_sc00986.1.g00080.1.sm.mk Zpz_sc00986.1.g00190.1.sm.mkhc Zpz_sc00989.1.g00030.1.am.mk Zpz_sc00990.1.g00190.1.sm.mkhc Zpz_sc00995.1.g00170.1.am.mk Zpz_sc00996.1.g00120.1.sm.mk Zpz_sc01001.1.g00010.1.sm.mk Zpz_sc01001.1.g00020.1.am.mk Zpz_sc01003.1.g00240.1.sm.mkhc Zpz_sc01006.1.g00030.1.am.mk
Zpz_sc01006.1.g00130.1.am.mk Zpz_sc01008.1.g00010.1.am.mk Zpz_sc01009.1.g00040.1.am.mk Zpz_sc01010.1.g00110.1.am.mk Zpz_sc01012.1.g00070.1.am.mk Zpz_sc01014.1.g00110.1.am.mkhc Zpz_sc01015.1.g00020.1.sm.mk Zpz_sc01017.1.g00120.1.am.mk Zpz_sc01019.1.g00020.1.sm.mk Zpz_sc01019.1.g00030.1.sm.mk Zpz_sc01019.1.g00100.1.sm.mk Zpz_sc01019.1.g00160.1.sm.mkhc Zpz_sc01022.1.g00120.1.sm.mk Zpz_sc01022.1.g00170.1.sm.mkhc Zpz_sc01023.1.g00020.1.sm.mkhc Zpz_sc01025.1.g00030.1.am.mk Zpz_sc01030.1.g00030.1.sm.mk Zpz_sc01030.1.g00040.1.es.mkhc Zpz_sc01033.1.g00180.1.sm.mk Zpz_sc01035.1.g00010.1.am.mk Zpz_sc01038.1.g00110.1.am.mk Zpz_sc01042.1.g00250.1.am.mk Zpz_sc01044.1.g00010.1.am.mkhc Zpz_sc01045.1.g00230.1.am.mk Zpz_sc01048.1.g00150.1.sm.mkhc
